Gut microbiome atlas model msp_1626: Purine metabolism
Organism: unclassified Oscillospiraceae (metagenomic species pangenome msp_1626)
40 reactions.
The model file names no subsystems; reactions are grouped by the subsystem or pathway that their identifiers have in BiGG, VMH, KEGG or MetaCyc, so a group may be only a fragment of its pathway.

1. ATP phosphohydrolase (protein-secreting), EC 3.6.1.3, 3.6.1.5, 3.6.1.8, 3.6.1.15, 3.6.3.1, 3.6.3.2, 3.6.3.3, 3.6.3.4, 3.6.3.5, 3.6.3.6, 3.6.3.7, 3.6.3.8, 3.6.3.9, 3.6.3.10, 3.6.3.11, 3.6.3.12, 3.6.3.14, 3.6.3.15, 3.6.3.16, 3.6.3.17, 3.6.3.18, 3.6.3.19, 3.6.3.20, 3.6.3.21, 3.6.3.22, 3.6.3.23, 3.6.3.24, 3.6.3.25, 3.6.3.26, 3.6.3.27, 3.6.3.28, 3.6.3.29, 3.6.3.30, 3.6.3.31, 3.6.3.32, 3.6.3.33, 3.6.3.34, 3.6.3.35, 3.6.3.36, 3.6.3.37, 3.6.3.38, 3.6.3.39, 3.6.3.40, 3.6.3.41, 3.6.3.42, 3.6.3.43, 3.6.3.44, 3.6.3.46, 3.6.3.47, 3.6.3.48, 3.6.3.49, 3.6.3.50, 3.6.3.51, 3.6.3.52, 3.6.3.53, 3.6.4.1, 3.6.4.2, 3.6.4.3, 3.6.4.4, 3.6.4.5, 3.6.4.6, 3.6.4.7, 3.6.4.8, 3.6.4.9, 3.6.4.10, 3.6.4.11, 3.6.1.-
   H2O + ATP → ADP + Phosphate + H+  (cytosol)

2. ATP:AMP phosphotransferase, EC 2.7.4.3
   ATP + AMP ⇌ 2 ADP  (cytosol)

3. ATP:carbamate phosphotransferase, EC 2.7.2.2
   ATP + CO2 + NH3 ⇌ ADP + H+ + Carbamoylphosphate  (cytosol)

4. Adenosine 5'-monophosphate phosphohydrolase, EC 3.1.3.5, 3.1.3.5
   H2O + AMP → Phosphate + H+ + Adenosine  (cytosol)

5. Adenosine:orthophosphate ribosyltransferase, EC 2.4.2.1
   Phosphate + H+ + Adenosine ⇌ Adenine + Ribose 1-phosphate  (cytosol)

6. AMP:pyrophosphate phosphoribosyltransferase, EC 2.4.2.7, 2.4.2.8
   PRPP + Adenine → PPi + AMP  (cytosol)

7. Deoxyadenosine:orthophosphate ribosyltransferase, EC 2.4.2.1, 2.4.2.4
   Phosphate + H+ + Deoxyadenosine ⇌ Adenine + deoxyribose-1-phosphate  (cytosol)

8. Deoxyguanosine:orthophosphate ribosyltransferase, EC 2.4.2.1, 2.4.2.4
   Phosphate + H+ + Deoxyguanosine ⇌ Guanine + deoxyribose-1-phosphate  (cytosol)

9. GMP:pyrophosphate phosphoribosyltransferase, EC 2.4.2.7, 2.4.2.8, 2.4.2.22
   PRPP + Guanine → PPi + GMP  (cytosol)

10. ATP:(d)GMP phosphotransferase, EC 2.7.4.8
   ATP + GMP ⇌ ADP + GDP  (cytosol)

11. Guanosine 5'-monophosphate phosphohydrolase, EC 3.1.3.5, 3.1.3.5
   H2O + GMP → Phosphate + H+ + Guanosine  (cytosol)

12. guanosine:orthophosphate ribosyltransferase, EC 2.4.2.1, 2.4.2.15
   Phosphate + H+ + Guanosine ⇌ Guanine + Ribose 1-phosphate  (cytosol)

13. inosine:orthophosphate ribosyltransferase, EC 2.4.2.1, 2.4.2.15
   Phosphate + H+ + Inosine ⇌ HYXN + Ribose 1-phosphate  (cytosol)

14. IMP:pyrophosphate phosphoribosyltransferase, EC 2.4.2.8
   PRPP + HYXN → PPi + IMP  (cytosol)

15. Inosine 5'-monophosphate phosphohydrolase, EC 3.1.3.5, 3.1.3.5
   H2O + IMP → Phosphate + H+ + Inosine  (cytosol)

16. IMP:NAD+ oxidoreductase, EC 1.1.1.205
   H2O + NAD + IMP ⇌ NADH + H+ + XMP  (cytosol)

17. Xanthosine-5'-phosphate:ammonia ligase (AMP-forming), EC 6.3.4.1, 6.3.5.2
   ATP + NH3 + XMP ⇌ PPi + AMP + H+ + GMP  (cytosol)

18. Xanthosine-5'-phosphate:L-glutamine amido-ligase (AMP-forming), EC 6.3.5.2
   H2O + ATP + L-Glutamine + XMP → PPi + AMP + L-Glutamate + H+ + GMP  (cytosol)

19. Xanthosine 5'-phosphate phosphohydrolase, EC 3.1.3.5, 3.1.3.5
   H2O + XMP → Phosphate + H+ + Xanthosine  (cytosol)

20. Xanthosine:orthophosphate ribosyltransferase, EC 2.4.2.1
   Phosphate + H+ + Xanthosine ⇌ XAN + Ribose 1-phosphate  (cytosol)

21. XMP:pyrophosphate phosphoribosyltransferase, EC 2.4.2.22, 2.4.2.8
   PRPP + XAN → PPi + XMP  (cytosol)

22. IMP:L-aspartate ligase (GDP-forming), EC 6.3.4.4
   GTP + L-Aspartate + IMP ⇌ Phosphate + GDP + 2 H+ + Adenylosuccinate  (cytosol)

23. N6-(1,2-Dicarboxyethyl)AMP AMP-lyase, EC 4.3.2.2
   Adenylosuccinate ⇌ AMP + Fumarate  (cytosol)

24. 1-(5'-Phosphoribosyl)-5-amino-4-(N-succinocarboxamide)-imidazole, EC 4.3.2.2
   SAICAR ⇌ Fumarate + AICAR  (cytosol)

25. Deoxyinosine:orthophosphate ribosyltransferase, EC 2.4.2.1, 2.4.2.4
   Phosphate + H+ + Deoxyinosine ⇌ HYXN + deoxyribose-1-phosphate  (cytosol)

26. Guanosine 5'-triphosphate pyrophosphohydrolase, EC 3.6.1.8, 3.6.1.19
   H2O + GTP → PPi + GMP  (cytosol)

27. ATP:GTP 3'-pyrophosphotransferase, EC 2.7.6.5
   ATP + GTP → AMP + Guanosine 5'-triphosphate,3'-diphosphate  (cytosol)

28. Inosine 5'-triphosphate pyrophosphohydrolase, EC 3.6.1.8, 3.6.1.19
   H2O + ITP → PPi + IMP  (cytosol)

29. ADPribose ribophosphohydrolase, EC 3.6.1.13
   H2O + ADPribose → AMP + ribose-5-phosphate  (cytosol)

30. 5-Phosphoribosylamine:pyrophosphate phosphoribosyltransferase, EC 2.4.2.14
   H2O + L-Glutamine + PRPP → PPi + L-Glutamate + 5-Phosphoribosylamine  (cytosol)

31. 5-Phospho-D-ribosylamine:glycine ligase (ADP-forming), EC 6.3.4.13
   ATP + Glycine + 5-Phosphoribosylamine → ADP + Phosphate + H+ + GAR  (cytosol)

32. XTP pyrophosphohydrolase, EC 3.6.1.19
   H2O + XTP → PPi + XMP  (cytosol)

33. 2'-Deoxyinosine-5'-triphosphate pyrophosphohydrolase, EC 3.6.1.19
   H2O + dITP → PPi + dIMP  (cytosol)

34. 1-(5'-Phosphoribosyl)-5-amino-4-imidazolecarboxamide:pyrophosphate, EC 2.4.2.7
   PRPP + 5-Amino-4-imidazolecarboxyamide → PPi + AICAR  (cytosol)

35. 5'-Phosphoribosylformylglycinamide:L-glutamine amido-ligase, EC 6.3.5.3
   H2O + ATP + L-Glutamine + N-Formyl-GAR → ADP + Phosphate + L-Glutamate + H+ + 5'-Phosphoribosylformylglycinamidine  (cytosol)

36. 2-(Formamido)-N1-(5-phosphoribosyl)acetamidine cyclo-ligase, EC 6.3.3.1
   ATP + 5'-Phosphoribosylformylglycinamidine ⇌ ADP + Phosphate + H+ + AIR  (cytosol)

37. 2'-Deoxyguanosine 5'-triphosphate pyrophosphohydrolase, EC 3.6.1.19
   H2O + dGTP → PPi + dGMP  (cytosol)

38. 2'-Deoxyguanosine 5'-monophosphate phosphohydrolase, EC 3.1.3.5, 3.1.3.5
   H2O + dGMP → Phosphate + H+ + Deoxyguanosine  (cytosol)

39. dGTP triphosphohydrolase, EC 3.1.5.1
   H+ + Deoxyguanosine + Triphosphate → H2O + dGTP  (cytosol)

40. ATP:(d)GMP phosphotransferase, EC 2.7.4.12, 2.7.4.8
   ATP + dGMP ⇌ ADP + dGDP  (cytosol)